MapMan bin: RNA processing > RNA surveillance > exosome complex > associated co-factor activities > regulatory cofactor (RIPR)
Species: Eucalyptus grandis
Database: MapMan bin assignment (PLAZA 5.0)
Identifier: 16.4.1.2.8
Parent bin: RNA processing > RNA surveillance > exosome complex > associated co-factor activities

Genes assigned to this bin (1):
- LOC104424953 (uncharacterized LOC104424953)
